Organism: Oryza sativa Japonica Group
Source: MapMan bin assignment (MapMan store resource 541)

Genes assigned to this bin (2):
- LOC4338495 (probable AMP deaminase)
- LOC4344386 (probable AMP deaminase)

MapMan bin: Nucleotide metabolism > purines > GMP biosynthesis > AMP deaminase activities > membrane-associated AMP deaminase (FAC1)
Identifier: 6.1.2.1.1
Parent bin: Nucleotide metabolism > purines > GMP biosynthesis > AMP deaminase activities
